NAD de novo biosynthesis III in Corynebacterium pseudopelargi
Subsystem of Corynebacterium-Pseudopelargi (paromita98/RECONSTRUCTION-OF-GENOME-SCALE-METABOLIC-MODEL), a genome-scale metabolic model of Corynebacterium pseudopelargi. It holds 3 reactions and 2 genes.

1. ATP:nicotinamide-nucleotide adenylyltransferase (rxn00105_c0), EC 2.7.7.18
   ATP + Nicotinamide ribonucleotide <-> PPi + NAD  (cytosol)
   Genes: NZ_CP033898_1_573096_573707

2. ATP:nicotinamide-nucleotide adenylyltransferase (rxn02155_c0), EC 2.7.7.18
   ATP + Nicotinate ribonucleotide <-> PPi + Deamido-NAD  (cytosol)
   Genes: NZ_CP033898_1_573096_573707

3. deamido-NAD+:ammonia ligase (AMP-forming) (rxn00138_c0), EC 6.3.1.5
   NH3 + ATP + Deamido-NAD -> PPi + 2 H+ + NAD + AMP  (cytosol)
   Genes: NZ_CP033898_1_479416_478607

Genes: NZ_CP033898_1_573096_573707, NZ_CP033898_1_479416_478607